Path2Models BMID000000141402: Cyanoamino acid metabolism
Organism: Burkholderia sp. (strain 383)
12 reactions and 25 genes.
The model assigns no subsystems; reactions are grouped by the KEGG pathway of their KEGG reaction, so a group may be only a fragment of its pathway. Arrows are two-way because the pipeline did not curate directions.

1. 5,10-Methylenetetrahydrofolate:glycine hydroxymethyltransferase (MNXR2619_i), EC 2.1.2.1
   (6R)-5,10-methylenetetrahydrofolate + H2O + glycine ⇌ L-serine + (6S)-5,6,7,8-tetrahydrofolate  (intracellular)
   Genes: Bcep18194_A3895 or Bcep18194_B0571 or Bcep18194_B2754 or Bcep18194_A3325 or MetaCyc_GHLS_3989_MONOMER or MetaCyc_GHLS_6175_MONOMER or MetaCyc_GHLS_737_MONOMER
   KEGG R00945

2. alpha-Aminopropiononitrile aminohydrolase (MNXR35865_i), EC 3.5.5.1
   H(+) + 2 H2O + alpha-aminopropionitrile ⇌ NH4(+) + alanine  (intracellular)
   Genes: Bcep18194_A3790 or Bcep18194_A3828
   KEGG R03542

3. L-Asparagine amidohydrolase (MNXR842_i), EC 3.5.1.1, 3.5.1.38, 3.5.5.4
   NH4(+) + L-aspartate(1-) ⇌ L-asparagine zwitterion + H2O  (intracellular)
   Genes: Bcep18194_A5182 or Bcep18194_B0858 or MetaCyc_GHLS_5405_MONOMER or MetaCyc_GHLS_5288_MONOMER or MetaCyc_GHLS_2046_MONOMER
   KEGG R00485

4. L-aspartate:ammonia ligase (AMP-forming) (MNXR844_i), EC 6.3.1.1, 6.3.5.4
   H(+) + diphosphate(3-) + AMP + L-asparagine zwitterion ⇌ NH4(+) + ATP + L-aspartate(1-)  (intracellular)
   Genes: Bcep18194_A5182 or Bcep18194_B0858 or MetaCyc_GHLS_1927_MONOMER or MetaCyc_GHLS_4277_MONOMER
   KEGG R00483

5. gamma-Amino-gamma-cyanobutanoate aminohydrolase (MNXR59296_i), EC 3.5.5.1
   2 H2O + gamma-Amino-gamma-cyanobutanoate ⇌ NH4(+) + glutamate(1-)  (intracellular)
   Genes: Bcep18194_A3790 or Bcep18194_A3828
   KEGG R01887

6. (5-Glutamyl)-peptide:amino-acid 5-glutamyltransferase (MNXR41383_i), EC 2.3.2.2
   H2O + gamma-Glutamyl-beta-cyanoalanine ⇌ H(+) + 3-cyano-L-alaninate + L-glutamate  (intracellular)
   Genes: Bcep18194_A6001 or Bcep18194_A6223 or Bcep18194_B0996 or Bcep18194_B1850 or Bcep18194_C6623
   KEGG R03970

7. gamma-Glutamyl-beta-aminopropiononitrile amidohydrolase (MNXR59575_i), EC 2.3.2.2
   H2O + gamma-glutamyl-beta-aminopropiononitrile ⇌ β-aminopropionitrile + L-glutamate  (intracellular)
   Genes: Bcep18194_A6001 or Bcep18194_A6223 or Bcep18194_B0996 or Bcep18194_B1850 or Bcep18194_C6623
   KEGG R03971

8. RXN-5341.c (MNXR22682_i), EC 3.2.1.21
   H2O + linamarin ⇌ beta-D-glucose + 2-hydroxy-2-methylpropanenitrile  (intracellular)
   Genes: Bcep18194_B1822 or Bcep18194_C6710 or MetaCyc_GHLS_5241_MONOMER or MetaCyc_GHLS_6794_MONOMER
   KEGG R10040

9. RXN-9674.c (MNXR23958_i), EC 3.2.1.21
   beta-D-glucose + (2R)-2-hydroxy-2-methylbutanenitrile ⇌ lotaustralin + H2O  (intracellular)
   Genes: Bcep18194_B1822 or Bcep18194_C6710 or MetaCyc_GHLS_5241_MONOMER or MetaCyc_GHLS_6794_MONOMER
   KEGG R10039

10. RXN-9588.c (MNXR12066_i), EC 3.2.1.-, 3.2.1.21
   H2O + dhurrin ⇌ beta-D-glucose + (S)-4-hydroxymandelonitrile  (intracellular)
   Genes: Bcep18194_B1822 or Bcep18194_C6710
   KEGG R10035

11. amygdalin beta-glucosidase (MNXR8496_i), EC 3.2.1.117, 3.2.1.21
   H2O + (R)-amygdalin ⇌ (R)-prunasin + D-glucopyranose  (intracellular)
   Genes: Bcep18194_B1822 or Bcep18194_C6710
   KEGG R02985

12. (R)-Prunasin beta-D-glucohydrolase (MNXR8497_i), EC 3.2.1.118, 3.2.1.21
   H2O + (R)-prunasin ⇌ mandelonitrile + D-glucopyranose  (intracellular)
   Genes: Bcep18194_B1822 or Bcep18194_C6710
   KEGG R02558

Genes: Bcep18194_A5182, Bcep18194_B0858, MetaCyc_GHLS_5405_MONOMER, MetaCyc_GHLS_5288_MONOMER, MetaCyc_GHLS_2046_MONOMER, Bcep18194_A3895, Bcep18194_B0571, Bcep18194_B2754, Bcep18194_A3325, MetaCyc_GHLS_3989_MONOMER, MetaCyc_GHLS_6175_MONOMER, MetaCyc_GHLS_737_MONOMER, Bcep18194_A3790, Bcep18194_A3828, Bcep18194_A6001, Bcep18194_A6223, Bcep18194_B0996, Bcep18194_B1850, Bcep18194_C6623, Bcep18194_B1822, Bcep18194_C6710, MetaCyc_GHLS_5241_MONOMER, MetaCyc_GHLS_6794_MONOMER, MetaCyc_GHLS_1927_MONOMER, MetaCyc_GHLS_4277_MONOMER